EMBL GEMs Nitriliruptor alkaliphilus DSM 45188: Histidine metabolism
Organism: Nitriliruptor alkaliphilus DSM 45188
14 reactions and 17 genes.
The model file names no subsystems; reactions are grouped by the subsystem or pathway that their identifiers have in BiGG, VMH, KEGG or MetaCyc, so a group may be only a fragment of its pathway.

1. Allantoate amidinohydrolase  reversible, EC 3.5.3.4
   Allantoate + H2O <-> (-)-Ureidoglycolate + Urea  (cytosol)
   Genes: WP_083442095.1

2. Phosphoribosylpyrophosphate synthetase, EC 2.7.6.1
   ATP + Alpha-D-Ribose 5-phosphate <-> AMP + H+ + 5-Phospho-alpha-D-ribose 1-diphosphate  (cytosol)
   Genes: WP_052669561.1

3. ATP phosphoribosyltransferase, EC 2.4.2.17
   ATP + 5-Phospho-alpha-D-ribose 1-diphosphate -> Diphosphate + 1-(5-Phosphoribosyl)-ATP  (cytosol)
   Genes: WP_052667379.1

4. Phosphoribosyl-ATP pyrophosphatase, EC 3.6.1.31
   H2O + 1-(5-Phosphoribosyl)-ATP -> H+ + Diphosphate + 1-(5-Phosphoribosyl)-AMP  (cytosol)
   Genes: WP_052667380.1 or WP_083442239.1

5. Phosphoribosyl-AMP cyclohydrolase, EC 3.5.4.19
   H2O + 1-(5-Phosphoribosyl)-AMP -> 1-(5-Phosphoribosyl)-5-[(5-phosphoribosylamino)methylideneamino]imidazole-4-carboxamide  (cytosol)
   Genes: WP_083442239.1

6. 1-(5-phosphoribosyl)-5-[(5-phosphoribosylamino)methylideneamino)imidazole-4-carboxamide isomerase, EC 5.3.1.16
   1-(5-Phosphoribosyl)-5-[(5-phosphoribosylamino)methylideneamino]imidazole-4-carboxamide <-> 5-[(5-phospho-1-deoxyribulos-1-ylamino)methylideneamino]-1-(5-phosphoribosyl)imidazole-4-carboxamide  (cytosol)
   Genes: WP_083441755.1

7. Imidazole-glycerol-3-phosphate synthase, EC 4.1.3.-
   L-Glutamine + 5-[(5-phospho-1-deoxyribulos-1-ylamino)methylideneamino]-1-(5-phosphoribosyl)imidazole-4-carboxamide -> 5-Amino-1-(5-Phospho-D-ribosyl)imidazole-4-carboxamide + D-erythro-1-(Imidazol-4-yl)glycerol 3-phosphate + L-Glutamate + H+  (cytosol)
   Genes: WP_052669810.1 or WP_083441757.1 or (WP_052669810.1 and WP_083441757.1)

8. Imidazoleglycerol-phosphate dehydratase, EC 4.2.1.19
   D-erythro-1-(Imidazol-4-yl)glycerol 3-phosphate -> H2O + 3-(Imidazol-4-yl)-2-oxopropyl phosphate  (cytosol)
   Genes: WP_052667672.1

9. Histidinol-phosphate transaminase, EC 2.6.1.9
   L-Glutamate + 3-(Imidazol-4-yl)-2-oxopropyl phosphate -> 2-Oxoglutarate + L-Histidinol phosphate  (cytosol)
   Genes: WP_052667219.1 or WP_083441758.1 or WP_083441814.1

10. Histidinol-phosphatase, EC 3.1.3.15
   H2O + L-Histidinol phosphate -> L-Histidinol + Phosphate  (cytosol)
   Genes: WP_052667672.1 or WP_083442245.1

11. Histidinol dehydrogenase, EC 1.1.1.23
   H2O + L-Histidinol + 2 NAD+ -> 3 H+ + L-Histidine + 2 NADH  (cytosol)
   Genes: WP_083442240.1

12. Histidase r, EC 4.3.1.3
   L-Histidine -> Ammonium + Urocanate  (cytosol)
   Genes: WP_052664131.1

13. Urocanase, EC 4.2.1.49
   H2O + Urocanate -> 4-Imidazolone-5-propanoate  (cytosol)
   Genes: WP_052664130.1

14. Imidazolonepropionase, EC 3.5.2.7
   H2O + 4-Imidazolone-5-propanoate -> H+ + N-Formimidoyl-L-glutamate  (cytosol)
   Genes: WP_052664129.1